Oxidative phosphorylation in Babesia microti strain RI

Class: Energy metabolism. Proteins placed by automatic annotation (unreviewed entries).

Member: cytochrome-c oxidase (EC 7.1.1.9). Genes: cox1 (BmR1_mt00005, A0A0K3API2), BMR1_M05g00001 (A0A1R3Y6X1)
  4 Fe(II)-[cytochrome c] + O2 + 8 H(+)(in) = 4 Fe(III)-[cytochrome c] + 2 H2O + 4 H(+)(out) [RHEA:11436]
